Transport of glycerol from adipocytes to the liver by Aquaporins

Organism: Rattus norvegicus
Source: Reactome R-RNO-432030; GO: glycerol transmembrane transport (GO:0015793)

Inferred computationally, by protein orthology, from the curated human pathway; names of forms and residue numbers follow that pathway's proteins.

Part of: Aquaporin-mediated transport

PMID: 16764946, 19096781

Steps in order:

1. Aquaporin-7 passively transports glycerol out of cell
Inputs: Glycerol [cytosol]
Outputs: glycerol [extracellular region]
Catalyst: AQP7 tetramer [plasma membrane], glycerol channel activity (active unit: AQP7)
Where:
  AQP7 tetramer = complex of 4 AQP7
PMID: 11952783, 9405233, 18555844, 17961083, 16325777
Next: step 2

2. Aquaporin-9 passively transports glycerol into cell
Inputs: glycerol [extracellular region]
Outputs: Glycerol [cytosol]
Catalyst: AQP9 tetramer [plasma membrane], glycerol channel activity (active unit: AQP9)
Where:
  AQP9 tetramer = complex of 4 AQP9
PMID: 10564231, 17961083, 11027599, 19590626, 18762715

Participating genes (2): Aqp7, Aqp9